Organism: Alkalihalobacillus alcalophilus ATCC 27647 = CGMCC 1.3604. Proteins placed by automatic annotation (unreviewed entries).

Member: glucose-6-phosphate isomerase (EC 5.3.1.9). Genes: pgi (BALCAV_0215065, A0A094XCW2)
  alpha-D-glucose 6-phosphate = beta-D-fructose 6-phosphate [RHEA:11816]
Member: triose-phosphate isomerase (EC 5.3.1.1). Genes: tpiA (BALCAV_0209460, A0A094WNL9)
  D-glyceraldehyde 3-phosphate = dihydroxyacetone phosphate [RHEA:18585]
Member: L-serine ammonia-lyase (EC 4.3.1.17). Genes: BALCAV_0208320 (A0A094WJ00)
  L-serine = pyruvate + NH4(+) [RHEA:19169]

Pathway: gluconeogenesis (carbohydrate biosynthesis) in Alkalihalobacillus alcalophilus ATCC 27647 = CGMCC 1.3604.
